A KEGG organism pathway
Organism: Corynebacterium atrinae (Prokaryotes > Bacteria > Actinomycetota > Corynebacterium)
Genes are placed on KEGG's reference pathway by orthology. The organism may not use every step.

[Genes]
* ppiA (CATRI_00225): Peptidyl-prolyl cis-trans isomerase A [K03767; EC 5.2.1.8]

Name of this pathway: Viral life cycle - HIV-1 - Corynebacterium atrinae
KEGG pathway catr03250
Class: Genetic Information Processing > Information processing in viruses
